Protein biosynthesis > organelle machinery > plastidial ribosome biogenesis > small ribosomal subunit proteome > component bS18c
Manihot esculenta, MapMan bin assignment (MapMan store resource 540)

Identifier: 17.6.2.3.18
Parent bin: Protein biosynthesis > organelle machinery > plastidial ribosome biogenesis > small ribosomal subunit proteome

Genes assigned to this bin (1):
- rps18 (ribosomal protein S18)
